L-serine biosynthesis in Aliirhizobium smilacinae

Class: Amino-acid biosynthesis. Proteins placed by automatic annotation (unreviewed entries).

Sub-pathway: L-serine from 3-phospho-D-glycerate
Step 1 of 3: phosphoglycerate dehydrogenase (EC 1.1.1.95). Genes: FHP24_15920 (A0A5C4XGW5)
  (2R)-3-phosphoglycerate + NAD(+) = 3-phosphooxypyruvate + NADH + H(+) [RHEA:12641]
Step 2 of 3: phosphoserine transaminase (EC 2.6.1.52). Genes: FHP24_15915 (A0A5C4XGR0)
  O-phospho-L-serine + 2-oxoglutarate = 3-phosphooxypyruvate + L-glutamate [RHEA:14329]
Step 3 of 3: phosphoserine phosphatase (EC 3.1.3.3). Genes: serB (FHP24_19220, A0A5C4XFV8)
  O-phospho-D-serine + H2O = D-serine + phosphate [RHEA:24873]
  O-phospho-L-serine + H2O = L-serine + phosphate [RHEA:21208]
